Organism: Leptospira neocaledonica. Proteins placed by automatic annotation (unreviewed entries).

Member: preQ1 synthase (EC 1.7.1.13). Genes: queF (CH365_01350, A0A2N0A3J5)
  7-aminomethyl-7-carbaguanine + 2 NADP(+) = 7-cyano-7-carbaguanine + 2 NADPH + 3 H(+) [RHEA:13409]
Member: tRNA-guanosine(34) preQ1 transglycosylase (EC 2.4.2.29). Genes: tgt (CH365_10855, A0A2M9ZYX7)
  7-aminomethyl-7-carbaguanine + guanosine(34) in tRNA = 7-aminomethyl-7-carbaguanosine(34) in tRNA + guanine [RHEA:24104]
Member: S-adenosylmethionine:tRNA ribosyltransferase-isomerase (EC 2.4.99.17). Genes: queA (CH365_13370, A0A2M9ZWH5)
  7-aminomethyl-7-carbaguanosine(34) in tRNA + S-adenosyl-L-methionine = epoxyqueuosine(34) in tRNA + adenine + L-methionine + 2 H(+) [RHEA:32155]

Pathway: tRNA-queuosine biosynthesis (trna modification) in Leptospira neocaledonica.
